Pyruvate metabolism in Thermomonospora curvata DSM 43183
Subsystem of EMBL GEMs Thermomonospora curvata DSM 43183, a genome-scale metabolic model of Thermomonospora curvata DSM 43183. It holds 12 reactions and 15 genes.
The model file names no subsystems; reactions are grouped by the subsystem or pathway that their identifiers have in BiGG, VMH, KEGG or MetaCyc, so a group may be only a fragment of its pathway.

reaction | equation | compartment | EC | gene rule | PMID
ACKr: Acetate kinase | Acetate + ATP <=> Acetyl phosphate + ADP | cytosol | 2.7.2.15 | WP_012851639.1 | -
PTAr: Phosphotransacetylase | Acetyl-CoA + Phosphate <=> Acetyl phosphate + CoA | cytosol | 2.3.1.8 | WP_012852443.1 | -
ACS: Acetyl-CoA synthetase | Acetate + ATP + CoA => Acetyl-CoA + AMP + Diphosphate | cytosol | 6.2.1.1 | WP_012854327.1 or WP_012855140.1 | -
ACALD: Acetaldehyde dehydrogenase (acetylating) | Acetaldehyde + CoA + NAD+ <=> Acetyl-CoA + H+ + NADH | cytosol | 1.2.1.10 | WP_012853793.1 | -
LacR: Lactate racemase | L-Lactate <=> D-Lactate | cytosol | 5.1.2.1 | - | -
LDH_D: D-lactate dehydrogenase | D-Lactate + NAD+ <=> H+ + NADH + Pyruvate | cytosol | 1.1.1.28 | - | -
PFOR: Pyruvate flavodoxin oxidoreductase | CoA + H+ + Pyruvate + Flavodoxin (oxidized) - obsolete => Acetyl-CoA + CO2 + Flavodoxin (reduced) - obsolete | cytosol | 1.2.7.-, 1.2.7.1 | WP_012851152.1 and WP_041441900.1 | -
LALDO: D-Lactaldehyde NAD+ oxidoreductase (glutathione-formylating) | Reduced glutathione + D-Lactaldehyde + NAD+ <=> H+ + (R)-S-Lactoylglutathione + NADH | cytosol | - | WP_012855255.1 or WP_041441079.1 | -
L_LACD: L LACD | L-Lactate + 2 Ferricytochrome c => Pyruvate + 2 Ferrocytochrome c C42H53FeN8O6S2 | cytosol | - | WP_012852710.1 | -
OAADC: Oxaloacetate decarboxylase | H+ + Oxaloacetate => CO2 + Pyruvate | cytosol | 4.1.1.3 | WP_012852102.1 | -
ALCD2ir: Alcohol dehydrogenase  reverse rxn  acetaldehyde   ethanol | Acetaldehyde + H+ + NADH => Ethanol + NAD+ | cytosol | 1.1.1.71 | WP_012853139.1 or WP_012853997.1 or WP_083789827.1 | -
ALCD2x: Alcohol dehydrogenase (ethanol) | Ethanol + NAD+ <=> Acetaldehyde + H+ + NADH | cytosol | 1.1.1.71 | WP_012851106.1 or WP_012853139.1 or WP_012853997.1 or WP_012855255.1 or WP_083789827.1 | -